Organism: Acidothermus cellulolyticus 11B. Proteins placed by automatic annotation (unreviewed entries).

Sub-pathway: L-homocysteine from S-adenosyl-L-homocysteine
Step 1 of 1: adenosylhomocysteinase (EC 3.13.2.1). Genes: ahcY (Acel_0468, A0LS32)
  S-adenosyl-L-homocysteine + H2O = L-homocysteine + adenosine [RHEA:21708]

Pathway: L-homocysteine biosynthesis (amino-acid biosynthesis) in Acidothermus cellulolyticus 11B.
